Target: Tinagl1
Organism: Mus musculus (translated from human by orthology)
Identifier: Q99JR5
Protein name: Tubulointerstitial nephritis antigen-like

Regulation collected from pathway and interaction resources:
Ar (Androgen receptor) regulates transcription of Tinagl1 [HTRIdb; PMID 20610535]
Binding partners, no direction known: Lmo4 [HPRD, SPIKE; PMID 15231748]; Mdfi [HPRD, SPIKE; PMID 16189514, 17145710]; Med31 [HPRD, SPIKE; PMID 16169070, 17145710]; Smad9 [HPRD, SPIKE; PMID 15231748, 16189514]; Trip13 [HuRI, IntAct; PMID 25416956, 32296183]; Utp14a [HPRD, SPIKE; PMID 16169070]